MapMan bin: Redox homeostasis > enzymatic reactive oxygen scavenging > catalase
Species: Pisum sativum
Database: MapMan bin assignment (PLAZA 5.0)
Identifier: 10.2.2
Parent bin: Redox homeostasis > enzymatic reactive oxygen scavenging

Genes assigned to this bin (1):
- Psat0s498g0080
